Transport in Methylovulum miyakonense HT12
Subsystem of EMBL GEMs Methylovulum miyakonense HT12, a genome-scale metabolic model of Methylovulum miyakonense HT12. It holds 48 reactions and 32 genes.
The model file names no subsystems; reactions are grouped by the subsystem or pathway that their identifiers have in BiGG, VMH, KEGG or MetaCyc, so a group may be only a fragment of its pathway.

1. 2 Phosphoglycolate transport inout via proton symport (2PGLYCt6)
   H+ [extracellular space] + 2-Phosphoglycolate [extracellular space] ⇌ 2-Phosphoglycolate [cytosol] + H+ [cytosol]

2. 5 Methylthio D ribose transport inout via proton symport (5MTRt2)
   5-Methylthio-D-ribose [extracellular space] + H+ [extracellular space] ⇌ 5-Methylthio-D-ribose [cytosol] + H+ [cytosol]

3. L aspartate reversible transport via proton symport (ASPt2r)
   L-Aspartate [extracellular space] + H+ [extracellular space] ⇌ L-Aspartate [cytosol] + H+ [cytosol]
   Genes: WP_019864278.1

4. Butanesulfonate transport via ABC system (BUTSabc)
   ATP [cytosol] + H2O [cytosol] + Butanesulfonate [extracellular space] → ADP [cytosol] + H+ [cytosol] + Phosphate [cytosol] + Butanesulfonate [cytosol]

5. Calcium efflux  via ABC system (CA2abc1), EC 3.6.3, 3.6.3.8
   ATP [cytosol] + Calcium [cytosol] + H2O [cytosol] → ADP [cytosol] + H+ [cytosol] + Phosphate [cytosol] + Calcium [extracellular space]
   Genes: WP_019865773.1

6. Cadmium transport out via ABC system (CD2abc1), EC 3.6.3.46
   ATP [cytosol] + Cadmium [cytosol] + H2O [cytosol] → ADP [cytosol] + H+ [cytosol] + Phosphate [cytosol] + Cadmium [extracellular space]
   Genes: WP_019866142.1

7. Cadminum transport out via antiport (CD2t4)
   Cadmium [cytosol] + H+ [extracellular space] + Potassium [extracellular space] → H+ [cytosol] + Potassium [cytosol] + Cadmium [extracellular space]
   Genes: WP_019864407.1

8. Citrate transport in via Ni complex (CITt12)
   Citrate [extracellular space] + H+ [extracellular space] + Nickel [extracellular space] → Citrate [cytosol] + H+ [cytosol] + Nickel [cytosol]

9. Cobalt (Co+2) transport via diffusion (extracellular to cytoplasm) (COBALTt5)
   Co2+ [cytosol] ⇌ Co2+ [extracellular space]
   Genes: WP_040573205.1

10. Chromate transport out via proton antiport (CRO4t3)
   H+ [extracellular space] + Chromate [cytosol] → H+ [cytosol] + Chromate [extracellular space]

11. Copper export via ATPase (Cut1), EC 3.6.3.4
   ATP [cytosol] + Cu2+ [cytosol] + H2O [cytosol] → ADP [cytosol] + H+ [cytosol] + Phosphate [cytosol] + Cu2+ [extracellular space]
   Genes: WP_019866216.1 or WP_019867690.1

12. Cys Gly transport in via symport (CYSGLYt2ir)
   Cys-Gly [extracellular space] + H+ [extracellular space] → Cys-Gly [cytosol] + H+ [cytosol]

13. Dodecanoate transport via proton symport (DDCAt2pp)
   Dodecanoate (n-C12:0) [periplasm] + H+ [periplasm] → Dodecanoate (n-C12:0) [cytosol] + H+ [cytosol]
   Genes: WP_019866106.1

14. Ethanesulfonate transport via ABC system (ETHSabc)
   ATP [cytosol] + H2O [cytosol] + Ethanesulfonate [extracellular space] → ADP [cytosol] + H+ [cytosol] + Phosphate [cytosol] + Ethanesulfonate [cytosol]

15. Iron (II) transport via ABC system (FE2abc)
   ATP [cytosol] + H2O [cytosol] + Fe2+ [extracellular space] → ADP [cytosol] + Fe2+ [cytosol] + H+ [cytosol] + Phosphate [cytosol]
   Genes: WP_019866303.1 or (WP_019867301.1 and WP_029151514.1)

16. Iron (III) transport via ABC system (FE3abc), EC 3.6.3.30
   ATP [cytosol] + H2O [cytosol] + Fe3+ [extracellular space] → ADP [cytosol] + Fe3+ [cytosol] + H+ [cytosol] + Phosphate [cytosol]
   Genes: WP_019867301.1 and WP_029151514.1

17. Fructose transport via ATP transporter (FRUabc)
   ATP [cytosol] + H2O [cytosol] + D-Fructose [extracellular space] → ADP [cytosol] + D-Fructose [cytosol] + H+ [cytosol] + Phosphate [cytosol]

18. Fumarate reversible transport via symport (FUMt2r)
   Fumarate [extracellular space] + H+ [extracellular space] ⇌ Fumarate [cytosol] + H+ [cytosol]
   Genes: WP_019864278.1

19. D galactose transport in via proton symport (GALt2)
   D-Galactose [extracellular space] + H+ [extracellular space] → D-Galactose [cytosol] + H+ [cytosol]

20. Galactitol transport via PEP:Pyr PTS (GALTpts)
   Phosphoenolpyruvate [cytosol] + Galactitol [extracellular space] → Galactitol 1-phosphate [cytosol] + Pyruvate [cytosol]

21. L-glutamate transport via ABC system (GLUabc), EC 3.6.3.21
   ATP [cytosol] + H2O [cytosol] + L-Glutamate [extracellular space] → ADP [cytosol] + L-Glutamate [cytosol] + H+ [cytosol] + Phosphate [cytosol]
   Genes: WP_019867230.1 and WP_019867231.1

22. L glutamate transport via proton symport  reversible (GLUt2r)
   L-Glutamate [extracellular space] + H+ [extracellular space] ⇌ L-Glutamate [cytosol] + H+ [cytosol]
   Genes: WP_019864278.1

23. Na+/glutamate symport (GLUt4)
   L-Glutamate [extracellular space] + Sodium [extracellular space] → L-Glutamate [cytosol] + Sodium [cytosol]
   Genes: WP_019864278.1

24. Glycine betaine transport via proton symport, reversible (GLYBt2r)
   Glycine betaine [extracellular space] + H+ [extracellular space] ⇌ Glycine betaine [cytosol] + H+ [cytosol]

25. Hexadecanoate transport via proton symport (HDCAt2pp)
   H+ [periplasm] + Hexadecanoate (n-C16:0) [periplasm] → H+ [cytosol] + Hexadecanoate (n-C16:0) [cytosol]
   Genes: WP_083930238.1

26. Hexanesulfonate transport via ABC system (HEXSabc)
   ATP [cytosol] + H2O [cytosol] + Hexanesulfonate [extracellular space] → ADP [cytosol] + H+ [cytosol] + Phosphate [cytosol] + Hexanesulfonate [cytosol]

27. Isethionate transport via ABC system (ISTNTabc)
   ATP [cytosol] + H2O [cytosol] + Isethionate [extracellular space] → ADP [cytosol] + H+ [cytosol] + Phosphate [cytosol] + Isethionate [cytosol]

28. Malate HNa lactate antiporter (MALt10)
   L-Lactate [cytosol] + Sodium [cytosol] + 2 H+ [extracellular space] + L-Malate [extracellular space] → 2 H+ [cytosol] + L-Malate [cytosol] + L-Lactate [extracellular space] + Sodium [extracellular space]

29. L malate reversible transport via proton symport (MALt2r)
   H+ [extracellular space] + L-Malate [extracellular space] ⇌ H+ [cytosol] + L-Malate [cytosol]
   Genes: WP_019864278.1

30. Maltose transport via ABC system (MALTabc), EC 3.6.3.19
   ATP [cytosol] + H2O [cytosol] + Maltose [extracellular space] → ADP [cytosol] + H+ [cytosol] + Maltose [cytosol] + Phosphate [cytosol]

31. MAN1P transport inout via proton symport (MAN1Pt6)
   H+ [extracellular space] + D-Mannose 1-phosphate [extracellular space] ⇌ H+ [cytosol] + D-Mannose 1-phosphate [cytosol]

32. Magnesium transport via ABC system (MG2abc), EC 3.6.3.2
   ATP [cytosol] + H2O [cytosol] + Magnesium [extracellular space] → ADP [cytosol] + H+ [cytosol] + Magnesium [cytosol] + Phosphate [cytosol]
   Genes: WP_019866140.1

33. Magnesium transport in/out via permease (no H+) (MGt5)
   Magnesium [extracellular space] → Magnesium [cytosol]
   Genes: WP_019866169.1 or WP_040573205.1

34. Molybdate transport via ABC system (MOBDabc), EC 3.6.3.29
   ATP [cytosol] + H2O [cytosol] + Molybdate [extracellular space] → ADP [cytosol] + H+ [cytosol] + Molybdate [cytosol] + Phosphate [cytosol]
   Genes: WP_029151550.1

35. NADH: quinone oxidoreductas, NQR-type (NADHNQR)
   4 H+ [cytosol] + Sodium [cytosol] + NADH [cytosol] + Ubiquinone-8 [cytosol] → NAD+ [cytosol] + Ubiquinol-8 [cytosol] + 3 H+ [periplasm] + Sodium [periplasm]
   Genes: WP_019866998.1 and WP_019866999.1 and WP_019867000.1 and WP_019867001.1 and WP_019867002.1 and WP_019867003.1

36. Nitrate transport in via nitrite antiport (NO3t7)
   Nitrite [cytosol] + Nitrate [extracellular space] → Nitrate [cytosol] + Nitrite [extracellular space]
   Genes: WP_019864528.1

37. O-antigen unit (O5) translocase (OAO5t3pp)
   H+ [periplasm] + Undecaprenyl diphosphate galactose-rhamnose-mannose-abequose-acetyl [cytosol] → H+ [cytosol] + Undecaprenyl diphosphate galactose-rhamnose-mannose-abequose-acetyl [periplasm]

38. O-antigen unit (O5) translocase (OAO5t3ex)
   Undecaprenyl diphosphate galactose-rhamnose-mannose-abequose-acetyl [periplasm] → Undecaprenyl diphosphate galactose-rhamnose-mannose-abequose-acetyl [extracellular space]

39. Octadecanoate transport via proton symport (OCDCAt2pp)
   H+ [periplasm] + Octadecanoate (n-C18:0) [periplasm] → H+ [cytosol] + Octadecanoate (n-C18:0) [cytosol]
   Genes: WP_051102385.1

40. Octadecenoate transport via proton symport (OCDCEAt2pp)
   H+ [periplasm] + Octadecenoate (n-C18:1) [periplasm] → H+ [cytosol] + Octadecenoate (n-C18:1) [cytosol]
   Genes: WP_051102385.1

41. PACt2r
   H+ [extracellular space] + Phenylacetic acid [extracellular space] ⇌ H+ [cytosol] + Phenylacetic acid [cytosol]

42. Ferredoxin:NAD oxidoreductase ( 2 protons traslocation) (RNF)
   3 H+ [cytosol] + NAD+ [cytosol] + Ferredoxin (reduced form 4:2) [cytosol] → NADH [cytosol] + 2 H+ [extracellular space] + Ferredoxin (oxidized form 4:2) [cytosol]
   Genes: WP_019865081.1 and WP_019865082.1 and WP_019865083.1 and WP_019865084.1 and WP_019865085.1 and WP_019865086.1

43. Sulfate transport in via proton symport (SO4t2)
   H+ [extracellular space] + Sulfate [extracellular space] → H+ [cytosol] + Sulfate [cytosol]
   Genes: WP_019865095.1

44. Sulfur diffusion (St)
   Sulfur [extracellular space] ⇌ Sulfur [cytosol]
   Genes: none (spontaneous)

45. Sulfoacetate transport via ABC system (SULAabc)
   ATP [cytosol] + H2O [cytosol] + Sulfoacetate [extracellular space] → ADP [cytosol] + H+ [cytosol] + Phosphate [cytosol] + Sulfoacetate [cytosol]

46. Thymine transport inout via proton symport (THMt6)
   H+ [extracellular space] + Thymine [extracellular space] ⇌ H+ [cytosol] + Thymine [cytosol]

47. Tetradecanoate transport via proton symport (TTDCAt2pp)
   H+ [periplasm] + Tetradecanoate (n-C14:0) [periplasm] → H+ [cytosol] + Tetradecanoate (n-C14:0) [cytosol]
   Genes: WP_019866106.1

48. Zinc transport out via antiport (ZN2t4)
   Zinc [cytosol] + H+ [extracellular space] + Potassium [extracellular space] → H+ [cytosol] + Potassium [cytosol] + Zinc [extracellular space]
   Genes: WP_019864407.1